Organism: Candidatus Protofrankia californiensis. Proteins placed by automatic annotation (unreviewed entries).

Sub-pathway: XMP from IMP
Step 1 of 1: IMP dehydrogenase (EC 1.1.1.205). Genes: guaB (FDG2_5734, A0A1C3PFB0)
  IMP + NAD(+) + H2O = XMP + NADH + H(+) [RHEA:11708]

Pathway: XMP biosynthesis via de novo pathway (purine metabolism) in Candidatus Protofrankia californiensis.
